A KEGG organism pathway
Organism: Halomonas qinghailakensis (Prokaryotes > Bacteria > other Gammaproteobacteria > Halomonas)
Projected from a reference pathway through KEGG orthologs, so not all of it need apply to this organism.
Only part of this genome's gene assignments is listed here.

Reaction sequence 1:
1. D-Fructose 6-phosphate => D-Glucosamine 6-phosphate. L-Glutamine + D-Fructose 6-phosphate <=> L-Glutamate + D-Glucosamine 6-phosphate (R00768, EC 2.6.1.16). Catalysed by glutamine---fructose-6-phosphate transaminase (isomerizing): glmS (M0220_07875), glmS (M0220_13495).
2. D-Glucosamine 6-phosphate <=> alpha-D-Glucosamine 1-phosphate. alpha-D-Glucosamine 1-phosphate <=> D-Glucosamine 6-phosphate (R02060, EC 5.4.2.10). Catalysed by phosphoglucosamine mutase: glmM (M0220_06155), glmM (M0220_13500).
3. alpha-D-Glucosamine 1-phosphate => N-Acetyl-alpha-D-glucosamine 1-phosphate. Acetyl-CoA + alpha-D-Glucosamine 1-phosphate <=> CoA + N-Acetyl-alpha-D-glucosamine 1-phosphate (R05332, EC 2.3.1.157). Catalysed by bifunctional UDP-N-acetylglucosamine pyrophosphorylase / glucosamine-1-phosphate N-acetyltransferase: glmU (M0220_07870).
4. N-Acetyl-alpha-D-glucosamine 1-phosphate => UDP-N-acetyl-alpha-D-glucosamine. UTP + N-Acetyl-alpha-D-glucosamine 1-phosphate <=> Diphosphate + UDP-N-acetyl-alpha-D-glucosamine (R00416, EC 2.7.7.23). Catalysed by bifunctional UDP-N-acetylglucosamine pyrophosphorylase / glucosamine-1-phosphate N-acetyltransferase: glmU.
5. UDP-N-acetyl-alpha-D-glucosamine => UDP-N-acetyl-3-(1-carboxyvinyl)-D-glucosamine. Phosphoenolpyruvate + UDP-N-acetyl-alpha-D-glucosamine <=> UDP-N-acetyl-3-(1-carboxyvinyl)-D-glucosamine + Orthophosphate (R00660, EC 2.5.1.7). Catalysed by UDP-N-acetylglucosamine 1-carboxyvinyltransferase: murA (M0220_14735).
6. UDP-N-acetyl-3-(1-carboxyvinyl)-D-glucosamine => UDP-N-acetylmuramate. UDP-N-acetylmuramate + NAD+ <=> UDP-N-acetyl-3-(1-carboxyvinyl)-D-glucosamine + NADH + H+ (R03191, EC 1.3.1.98). Catalysed by UDP-N-acetylmuramate dehydrogenase: murB (M0220_14985). Alternatively: UDP-N-acetylmuramate + NADP+ <=> UDP-N-acetyl-3-(1-carboxyvinyl)-D-glucosamine + NADPH + H+ (R03192, EC 1.3.1.98). Catalysed by UDP-N-acetylmuramate dehydrogenase: murB.

Reaction sequence 2 (genes listed for only part of it):
1. alpha-D-Glucose => alpha-D-Glucose 6-phosphate. ATP + alpha-D-Glucose <=> ADP + alpha-D-Glucose 6-phosphate (R01786, EC 2.7.1.2). Catalysed by glucokinase: glk (M0220_00855).
2. alpha-D-Glucose 6-phosphate <=> D-Glucose 1-phosphate. D-Glucose 1-phosphate <=> alpha-D-Glucose 6-phosphate (R00959, EC 5.4.2.2). Catalysed by phosphoglucomutase: pgm (M0220_13565).
3. D-Glucose 1-phosphate <=> UDP-glucose. Reaction R00289.

Further reactions:
  D-Mannose 1-phosphate <=> GDP-mannose. GTP + D-Mannose 1-phosphate <=> Diphosphate + GDP-mannose (R00885, EC 2.7.7.13). Catalysed by mannose-1-phosphate guanylyltransferase: M0220_03090.
  UDP-glucose <=> UDP-alpha-D-galactose (R00291, EC 5.1.3.2). Catalysed by UDP-glucose 4-epimerase: galE (M0220_13540).
  Chitobiose => N-Acetyl-D-glucosamine. Chitobiose + H2O <=> 2 N-Acetyl-D-glucosamine (R00022, EC 3.2.1.52). Catalysed by beta-N-acetylhexosaminidase: nagZ (M0220_17240).
  alpha-D-Glucose 6-phosphate <=> beta-D-Fructose 6-phosphate (R02740, EC 5.3.1.9). Catalysed by glucose-6-phosphate isomerase: pgi (M0220_01040), pgi (M0220_13570), pgi (M0220_14315).
  alpha-D-Glucose 6-phosphate <=> D-Fructose 6-phosphate (R13199, EC 5.3.1.9). Catalysed by glucose-6-phosphate isomerase: pgi.
  D-Glucose 1-phosphate => dTDP-glucose. dTTP + D-Glucose 1-phosphate <=> Diphosphate + dTDP-glucose (R02328, EC 2.7.7.24). Catalysed by glucose-1-phosphate thymidylyltransferase: rfbA (M0220_13435).

The pathway described above: Amino sugar and nucleotide sugar metabolism - Halomonas qinghailakensis
KEGG pathway hqn00520
Class: Metabolism > Glycan biosynthesis and metabolism

Modules complete in this genome:
  UDP-Glc biosynthesis, Glc => UDP-Glc (M00549)
  UDP-GlcNAc biosynthesis, prokaryotes, Fru-6P => UDP-GlcNAc (M00909)
  UDP-MurNAc biosynthesis, Fru-6P => UDP-MurNAc (M00995)
